AGORA2 Numidum massiliense mt3: Urea cycle
Organism: Numidum massiliense mt3
6 reactions and 6 genes.
Reactions are grouped by the subsystem they have in other AGORA2 strains.

reaction | equation | compartment | EC | gene rule | PMID
N-acetylglutamate synthase | Acetyl-CoA + L-glutamate -> N-acetyl-L-glutamate(2-) + CoA + H+ | cytoplasm | 2.3.1.1 | BN1247_RS15880 | -
N-acetyl-g-glutamyl-phosphate reductase | 2-acetamido-5-oxopentanoate + NADP+ + phosphate <-> N-acetyl-L-gamma-glutamyl phosphate(3-) + H+ + NADPH | cytoplasm | 1.2.1.38 | BN1247_RS15875 | -
Arginase | L-arginine + H2O -> Ornithine + Urea | cytoplasm | 3.5.3.1 | BN1247_RS14105 | -
ornithine carbamoyltransferase | Carbamoyl phosphate + Ornithine <-> L-citrulline + H+ + phosphate | cytoplasm | 2.1.3.3 | BN1247_RS15905 | -
L-Glutamate 5-Semialdehyde Dehydratase (Spontaneous) | L-Glutamate 5-semialdehyde -> 1-Pyrroline-5-carboxylate + H2O + H+ | cytoplasm | - | - | -
Spermidine Synthase | S-Adenosylmethioninamine + Putrescine -> 5-Methylthioadenosine + H+ + Spermidine | cytoplasm | 2.5.1.16 | BN1247_RS15385 or BN1247_RS04600 | -

Genes: BN1247_RS15880, BN1247_RS15875, BN1247_RS14105, BN1247_RS15905, BN1247_RS15385, BN1247_RS04600